Organism: Pontibacter akesuensis. Proteins placed by automatic annotation (unreviewed entries).

Sub-pathway: IMP from hypoxanthine
Step 1 of 1: hypoxanthine phosphoribosyltransferase (EC 2.4.2.8). Genes: SAMN04487941_3309 (A0A1I7K277)
  GMP + diphosphate = guanine + 5-phospho-alpha-D-ribose 1-diphosphate [RHEA:25424]
  IMP + diphosphate = hypoxanthine + 5-phospho-alpha-D-ribose 1-diphosphate [RHEA:17973]

Pathway: IMP biosynthesis via salvage pathway (purine metabolism) in Pontibacter akesuensis.
